Galactose metabolism - Modestobacter italicus
KEGG pathway mmar00052
Organism: Modestobacter italicus (Prokaryotes > Bacteria > Actinomycetota > Modestobacter)
Genes are placed on KEGG's reference pathway by orthology. The organism may not use every step.
Class: Metabolism > Carbohydrate metabolism

[Galactose degradation, Leloir pathway, galactose => alpha-D-glucose-1P (module M00632, complete in this genome)]
1. D-Galactose <=> alpha-D-Galactose (R10619, EC 5.1.3.3). Catalysed by aldose 1-epimerase: MODMU_0031, MODMU_0903, MODMU_2328, MODMU_3147.
2. alpha-D-Galactose => alpha-D-Galactose 1-phosphate. ATP + alpha-D-Galactose <=> ADP + alpha-D-Galactose 1-phosphate (R01092, EC 2.7.1.6). Catalysed by galactokinase: galK (MODMU_2729), galK (MODMU_4615).
3. alpha-D-Galactose 1-phosphate + UDP-glucose <=> UDP-alpha-D-galactose + D-Glucose 1-phosphate. UDP-glucose + alpha-D-Galactose 1-phosphate <=> D-Glucose 1-phosphate + UDP-alpha-D-galactose (R00955, EC 2.7.7.12). Catalysed by UDPglucose--hexose-1-phosphate uridylyltransferase: galT (MODMU_4616).
4. UDP-alpha-D-galactose <=> UDP-glucose. UDP-glucose <=> UDP-alpha-D-galactose (R00291, EC 5.1.3.2). Catalysed by UDP-glucose 4-epimerase: exoB (MODMU_0869), MODMU_1419, galE (MODMU_4820), galE (MODMU_5003).

[Further reactions]
* UDP-alpha-D-galactose <=> UDP-alpha-D-galactofuranose (R00505, EC 5.4.99.9). Catalysed by UDP-galactopyranose mutase: rfbD (MODMU_4714).
* D-Tagatose 6-phosphate <=> D-Tagatose 1,6-bisphosphate. D-Tagatose 6-phosphate + ATP <=> D-Tagatose 1,6-bisphosphate + ADP (R03236, EC 2.7.1.11). Catalysed by ATP-dependent phosphofructokinase / diphosphate-dependent phosphofructokinase: pfkA (MODMU_0037), pfkA (MODMU_3509).
* D-Galactose <=> D-Tagatose (R13545, EC 5.3.1.4). Catalysed by L-arabinose isomerase: araA (MODMU_0253).
* Lactose => alpha-D-Glucose + D-Galactose. Lactose + H2O <=> alpha-D-Glucose + D-Galactose (R01678, EC 3.2.1.23). Catalysed by beta-galactosidase: MODMU_2192, MODMU_2973.
* alpha-D-Glucose <=> alpha-D-Glucose 6-phosphate. ATP + alpha-D-Glucose <=> ADP + alpha-D-Glucose 6-phosphate (R01786, EC 2.7.1.2). Catalysed by glucokinase: glcK (MODMU_3516).
* Galactan => D-Galactose. Galactan + H2O <=> D-Galactose + Galactan (R01105, EC 3.2.1.23). Catalysed by beta-galactosidase: MODMU_2192, MODMU_2973.
* Sucrose => D-Glucose + D-Fructose. Sucrose + H2O <=> D-Fructose + D-Glucose (R00801, EC 3.2.1.10, 3.2.1.20). Catalysed by oligo-1,6-glucosidase: malL (MODMU_5501); alpha-glucosidase: aglA (MODMU_1543), aglA (MODMU_1807), aglA (MODMU_2405).
* D-Glucose 1-phosphate <=> UDP-glucose. UTP + D-Glucose 1-phosphate <=> Diphosphate + UDP-glucose (R00289, EC 2.7.7.9). Catalysed by UTP--glucose-1-phosphate uridylyltransferase: gtaB (MODMU_0932).
* D-Glucose 1-phosphate <=> alpha-D-Glucose 6-phosphate (R00959, EC 5.4.2.2). Catalysed by phosphoglucomutase: pgm (MODMU_5540).

[Compounds on the reference map, across all species]
UDP-glucose; D-Glucose; UDP-alpha-D-galactose; D-Fructose 6-phosphate; Sucrose; D-Fructose; D-Glucose 1-phosphate; Glycerone phosphate; Glycerol; D-Glyceraldehyde 3-phosphate; D-Galactose; myo-Inositol; D-Mannose; Lactose; alpha-D-Glucose; alpha-D-Galactose 1-phosphate; Raffinose; D-Glyceraldehyde; alpha-D-Glucose 6-phosphate; D-Sorbitol; D-Tagatose; D-Galactonate; alpha-D-Galactose; D-Tagatose 6-phosphate; D-Galactose 6-phosphate; N-Acetyl-D-galactosamine; 2-Dehydro-3-deoxy-D-galactonate; alpha-D-Galactosyl-(1->3)-1D-myo-inositol; 2-Dehydro-3-deoxy-6-phospho-D-galactonate; Stachyose; Galactitol; D-Galactosamine; D-Galactono-1,5-lactone; D-Galactono-1,4-lactone; UDP-alpha-D-galactofuranose; D-Tagatose 1,6-bisphosphate; Lactose 6'-phosphate; Melibiitol; Epimelibiose; 3-beta-D-Galactosyl-sn-glycerol; Melibiose; D-Gal alpha 1->6D-Gal alpha 1->6D-Glucose; Galactan; Galactitol 1-phosphate; N-Acetyl-D-galactosamine 6-phosphate; D-Galactosamine 6-phosphate

[Modules complete in this genome]
* Galactose degradation, Leloir pathway, galactose => alpha-D-glucose-1P (M00632)
* UDP-Gal biosynthesis, Gal => UDP-Gal (M00554)
* UDP-Galf biosynthesis, UDP-Glc => UDP-Galf (M01004)

[Related pathways]
* Glycolysis / Gluconeogenesis; Pentose phosphate pathway; Pentose and glucuronate interconversions; Fructose and mannose metabolism; Amino sugar and nucleotide sugar metabolism
